Organism: Methylomarinovum caldicuralii IT-9, genome GCF_033126985.1 (Gammaproteobacteria); 4 of 10 orthologous groups of one pathway present.

- AcoB, Pyruvate/2-oxoglutarate/acetoin dehydrogenase complex, dehydrogenase (E1) component, beta subunit (COG0022; EC 1.2.4.1): MCIT9_RS06860 (WP_317706657.1, 328 aa)
  N(6)-[(R)-lipoyl]-L-lysyl-[protein] + pyruvate + H(+) = N(6)-[(R)-S(8)-acetyldihydrolipoyl]-L-lysyl-[protein] + CO2
- AceF, Pyruvate/2-oxoglutarate dehydrogenase complex, dihydrolipoamide acyltransferase (E2) component (COG0508; EC 2.3.1.12): MCIT9_RS05165 (WP_317706342.1, 431 aa), MCIT9_RS06610 (WP_317706610.1, 395 aa), MCIT9_RS06855 (WP_317706656.1, 412 aa)
  N(6)-[(R)-dihydrolipoyl]-L-lysyl-[protein] + acetyl-CoA = N(6)-[(R)-S(8)-acetyldihydrolipoyl]-L-lysyl-[protein] + CoA
- AcoA, TPP-dependent pyruvate or acetoin dehydrogenase subunit alpha (COG1071; EC 1.2.4.1): MCIT9_RS06865 (WP_317706658.1, 349 aa)
  N(6)-[(R)-lipoyl]-L-lysyl-[protein] + pyruvate + H(+) = N(6)-[(R)-S(8)-acetyldihydrolipoyl]-L-lysyl-[protein] + CO2
- AceE, Pyruvate dehydrogenase complex, dehydrogenase (E1) component (COG2609; EC 1.2.4.1): MCIT9_RS05160 (WP_317706698.1, 887 aa)
  N(6)-[(R)-lipoyl]-L-lysyl-[protein] + pyruvate + H(+) = N(6)-[(R)-S(8)-acetyldihydrolipoyl]-L-lysyl-[protein] + CO2
Not found in this genome: PorA (COG0674), PorB (COG1013), PorG (COG1014), PorD (COG1144), PflD (COG1882), PDC1 (COG3961)

Pathway or system: Pyruvate oxidation.
